Nucleotide excision repair - Pseudoduganella chitinolytica
KEGG pathway tct03420
Organism: Pseudoduganella chitinolytica (Prokaryotes > Bacteria > Betaproteobacteria > Pseudoduganella)
The steps and any description are KEGG's general ones. This genome's genes are matched to them by orthology.
Class: Genetic Information Processing > Replication and repair

Nucleotide excision repair (NER) is a mechanism to recognize and repair bulky DNA damage caused by compounds, environmental carcinogens, and exposure to UV-light. In humans hereditary defects in the NER pathway are linked to at least three diseases: xeroderma pigmentosum (XP), Cockayne syndrome (CS), and trichothiodystrophy (TTD). The repair of damaged DNA involves at least 30 polypeptides within two different sub-pathways of NER known as transcription-coupled repair (TCR-NER) and global genome repair (GGR-NER). TCR refers to the expedited repair of lesions located in the actively transcribed strand of genes by RNA polymerase II (RNAP II). In GGR-NER the first step of damage recognition involves XPC-hHR23B complex together with XPE complex (in prokaryotes, uvrAB complex). The following steps of GGR-NER and TCR-NER are similar.

Genes:
  mfd (PX653_08280): transcription-repair coupling factor [K03723; EC 5.6.2.4]
  PX653_04145: excinuclease ABC subunit UvrA [K03701]
  uvrA (PX653_22700): excinuclease ABC subunit UvrA [K03701]
  uvrB (PX653_01715): excinuclease ABC subunit UvrB [K03702]
  uvrC (PX653_03465): excinuclease ABC subunit UvrC [K03703]
  PX653_10375: ATP-dependent helicase [K03657; EC 5.6.2.4]
  PX653_15950: 3'-5' exonuclease [K03657; EC 5.6.2.4]
  PX653_16365: 3'-5' exonuclease [K03657; EC 5.6.2.4]
  polA (PX653_16345): DNA polymerase I [K02335; EC 2.7.7.7]
  ligA (PX653_05120): NAD-dependent DNA ligase LigA [K01972; EC 6.5.1.2]
  PX653_10595: ATP-dependent DNA helicase [K10844; EC 5.6.2.3]
